# Cellular respiration > glycolysis > cytosolic glycolysis > phosphofructokinase activities > ATP-dependent phosphofructokinase

Organism: Manihot esculenta
Source: MapMan bin assignment (MapMan store resource 540)

Genes assigned to this bin (5):
- LOC110610601 (ATP-dependent 6-phosphofructokinase 7)
- LOC110603179 (ATP-dependent 6-phosphofructokinase 3)
- LOC110603821 (ATP-dependent 6-phosphofructokinase 3)
- LOC110631218 (ATP-dependent 6-phosphofructokinase 4, chloroplastic)
- LOC110626452 (ATP-dependent 6-phosphofructokinase 6)

Identifier: 2.1.1.1.1
Parent bin: Cellular respiration > glycolysis > cytosolic glycolysis > phosphofructokinase activities
